7-cyano-7-deazaguanine biosynthesis in Actinoplanes missouriensis 431

Class: Purine metabolism. Proteins placed by automatic annotation (unreviewed entries).

Member: 6-carboxytetrahydropterin synthase (EC 4.1.2.50). Genes: AMIS_50890 (I0HBC2)
  7,8-dihydroneopterin 3'-triphosphate + H2O = 6-carboxy-5,6,7,8-tetrahydropterin + triphosphate + acetaldehyde + 2 H(+) [RHEA:27966]
